Oxidative phosphorylation in Vreelandella aquamarina

Class: Energy metabolism. Proteins placed by automatic annotation (unreviewed entries).

Member: cytochrome-c oxidase (EC 7.1.1.9). Genes: coxA (HMEPL2_06370, A0A0D7UXH8), qoxA (HMEPL2_01170, A0A6F8X6A6), ccoN2 (HMEPL2_15770, A0A6F8XAG5)
  4 Fe(II)-[cytochrome c] + O2 + 8 H(+)(in) = 4 Fe(III)-[cytochrome c] + 2 H2O + 4 H(+)(out) [RHEA:11436]
Other members. Genes: HMEPL2_15800 (A0A1N6DE94)
